Target: Glb1l2
Organism: Rattus norvegicus (translated from human by orthology)
Evidence: text mining, prediction, high-throughput screens or automatic expansion of pathway diagrams; not curated as such by hand
Identifier: D3ZHQ5

Text-mined or predicted regulation:
- Transcription factors without a cited paper, each regulates transcription of Glb1l2: A0A8I5ZMQ8, A6IHU9, Egr1, Fos, Foxp1, Tfap2c [PAZAR, DoRothEA confidence D]